Path2Models BMID000000141278: Propanoate metabolism
Organism: Mesorhizobium opportunistum (strain LMG 24607 / HAMBI 3007 / WSM2075)
23 reactions and 37 genes.
The model assigns no subsystems; reactions are grouped by the KEGG pathway of their KEGG reaction, so a group may be only a fragment of its pathway. Arrows are two-way because the pipeline did not curate directions.

1. Acetyl-CoA:acetyl-CoA C-acetyltransferase, EC 2.3.1.16, 2.3.1.9
   CoA + acetoacetyl-CoA(4-) ⇌ 2 acetyl-CoA(4-)  (intracellular)
   Genes: Mesop_1352 or Mesop_5429 or Mesop_6650
   KEGG R00238

2. 3-Oxopropanoate:NAD+ oxidoreductase (decarboxylating, CoA-acetylating), EC 1.2.1.-, 1.2.1.18, 1.2.1.27
   CoA + 3-oxopropanoate + NAD(+) ⇌ NADH(2-) + CO(2) + acetyl-CoA(4-)  (intracellular)
   Genes: Mesop_1257 or MetaCyc_GH56_1266_MONOMER
   KEGG R00705

3. 3-Oxopropanoate:NADP+ oxidoreductase (decarboxylating, CoA-acetylating), EC 1.2.1.-, 1.2.1.18
   CO(2) + acetyl-CoA(4-) + NADPH ⇌ CoA + 3-oxopropanoate + NADP(+)  (intracellular)
   Genes: Mesop_1257
   KEGG R00706

4. L-Alanine:3-oxopropanoate aminotransferase, EC 2.6.1.18
   3-oxopropanoate + L-alanine zwitterion ⇌ beta-alanine zwitterion + pyruvate  (intracellular)
   Genes: Mesop_3479 or Mesop_0044 or Mesop_2670 or Mesop_5911 or MetaCyc_GH56_3513_MONOMER
   KEGG R00907

5. beta-alanine:2-oxoglutarate aminotransferase, EC 2.6.1.19, 2.6.1.55
   3-oxopropanoate + L-glutamate ⇌ beta-alanine zwitterion + 2-oxoglutarate  (intracellular)
   Genes: Mesop_0044 or Mesop_2670 or Mesop_5911 or Mesop_3479 or MetaCyc_GH56_44_MONOMER
   KEGG R00908

6. 3-oxopropanoate:NADP+ oxidoreductase (CoA-malonylating), EC 1.2.1.-, 1.2.1.18, 1.2.1.75
   H(+) + malonyl-CoA(5-) + NADPH ⇌ CoA + 3-oxopropanoate + NADP(+)  (intracellular)
   Genes: Mesop_1257
   KEGG R00740

7. Propan-2-ol:NADP+ oxidoreductase, EC 1.1.1.2, 1.1.1.80
   H(+) + acetone + NADPH ⇌ propan-2-ol + NADP(+)  (intracellular)
   KEGG R01550

8. Acetyl-CoA:carbon-dioxide ligase (ADP-forming), EC 6.4.1.2
   H(+) + malonyl-CoA(5-) + ADP + phosphate ⇌ acetyl-CoA(4-) + ATP + bicarbonate  (intracellular)
   Genes: Mesop_0410 or Mesop_1552 or Mesop_2808 or Mesop_2809 or Mesop_4688 or Mesop_4689
   KEGG R00742

9. Propanoyl-CoA:carbon-dioxide ligase (ADP-forming), EC 6.4.1.3
   H(+) + (S)-methylmalonyl-CoA(5-) + ADP + phosphate ⇌ ATP + bicarbonate + propionyl-CoA(4-)  (intracellular)
   Genes: Mesop_4084 or Mesop_4579
   KEGG R01859

10. (S)-Methylmalonate semialdehyde:NAD+ oxidoreductase (CoA-propanoylating), EC 1.2.1.27
   CoA + NAD(+) + (S)-methylmalonate semialdehyde ⇌ NADH(2-) + CO(2) + propionyl-CoA(4-)  (intracellular)
   Genes: Mesop_1257
   KEGG R00935

11. Acetoacetate carboxy-lyase (acetone-forming), EC 4.1.1.4
   H(+) + acetoacetate ⇌ CO(2) + acetone  (intracellular)
   Genes: Mesop_1502 or MetaCyc_GH56_1513_MONOMER
   KEGG R01366

12. 3-Oxopropanoate:NAD+ oxidoreductase (decarboxylating, CoA-acetylating), EC 1.2.1.18
   H(+) + NADH(2-) + (R)-methylmalonyl-CoA(5-) ⇌ CoA + NAD(+) + (S)-methylmalonate semialdehyde  (intracellular)
   Genes: Mesop_1257
   KEGG R03381

13. Propane-1,3-diol:NAD+ 1-oxidoreductase, EC 1.1.1.1, 1.1.1.202
   H(+) + NADH(2-) + propanal ⇌ propan-1-ol + NAD(+)  (intracellular)
   Genes: MetaCyc_GH56_6656_MONOMER
   KEGG R02377

14. Propionyladenylate:CoA propionyltransferase, EC 6.2.1.1, 6.2.1.17
   H(+) + AMP + propionyl-CoA(4-) ⇌ CoA + propanoyl-AMP(1-)  (intracellular)
   Genes: Mesop_0226 or Mesop_1191 or Mesop_3215
   KEGG R00926

15. ATP:propanoate adenylyltransferase, EC 2.8.3.1, 6.2.1.1, 6.2.1.17
   H(+) + ATP + propionate ⇌ diphosphate(3-) + propanoyl-AMP(1-)  (intracellular)
   Genes: Mesop_0226 or Mesop_1191 or Mesop_3215
   KEGG R01354

16. 3-Hydroxypropionyl-CoA hydro-lyase, EC 4.2.1.116, 4.2.1.17
   H2O + acryloyl-CoA(4-) ⇌ 3-hydroxypropanoyl-CoA(4-)  (intracellular)
   Genes: Mesop_6649 or Mesop_6684
   KEGG R03045

17. propane-1,2-diol hydro-lyase, EC 4.2.1.28
   H2O + propanal ⇌ propane-1,2-diol  (intracellular)
   Genes: Mesop_2991 or Mesop_2992
   KEGG R02376

18. ATP:propanoate phosphotransferase, EC 2.7.2.1, 2.7.2.15
   ATP + propionate ⇌ propanoyl phosphate + ADP  (intracellular)
   Genes: Mesop_2999
   KEGG R01353

19. 1-aminocyclopropane-1-carboxylate aminohydrolase (isomerizing), EC 3.5.99.7
   NH4(+) + 2-oxobutanoate ⇌ 1-aminocyclopropanecarboxylic acid zwitterion + H2O  (intracellular)
   Genes: Mesop_6378 or MetaCyc_GH56_6439_MONOMER
   KEGG R00997

20. Succinate:CoA ligase (ADP-forming), EC 6.2.1.4, 6.2.1.5
   ADP + phosphate + succinyl-CoA(5-) ⇌ CoA + succinate(2-) + ATP  (intracellular)
   Genes: Mesop_1026 or Mesop_1029
   KEGG R00405

21. Succinate:CoA ligase (GDP-forming), EC 6.2.1.4
   H(+) + CoA + succinate(2-) + GTP ⇌ GDP(2-) + phosphate + succinyl-CoA(5-)  (intracellular)
   Genes: Mesop_1026 or Mesop_1029
   KEGG R00432

22. (R)-Methylmalonyl-CoA CoA-carbonylmutase, EC 5.4.99.2
   succinyl-CoA(5-) ⇌ (R)-methylmalonyl-CoA(5-)  (intracellular)
   Genes: Mesop_5422 or Mesop_5423
   KEGG R00833

23. Methylmalonyl-CoA epimerase, EC 5.1.99.1
   (R)-methylmalonyl-CoA(5-) ⇌ (S)-methylmalonyl-CoA(5-)  (intracellular)
   Genes: Mesop_3699
   KEGG R02765